Organism: Pomatorhinus ruficollis. Proteins placed by automatic annotation (unreviewed entries).

Member: alpha-1,3-mannosyl-glycoprotein 2-beta-N-acetylglucosaminyltransferase (EC 2.4.1.101). Genes: Mgat1 (PORRUF_R13986, A0A7L4JI84)
  N(4)-(alpha-D-Man-(1->3)-[alpha-D-Man-(1->3)-[alpha-D-Man-(1->6)]-alpha-D-Man-(1->6)]-beta-D-Man-(1->4)-beta-D-GlcNAc-(1->4)-beta-D-GlcNAc)-L-asparaginyl-[protein] (N-glucan mannose isomer 5A1,2) + UDP-N-acetyl-alpha-D-glucosamine = N(4)-{beta-D-GlcNAc-(1->2)-alpha-D-Man-(1->3)-[alpha-D-Man-(1->3)-[alpha-D-Man-(1->6)]-alpha-D-Man-(1->6)]-beta-D-Man-(1->4)-beta-D-GlcNAc-(1->4)-beta-D-GlcNAc}-L-asparaginyl-[protein] + UDP + H(+) [RHEA:11456]
Member: alpha-1,3-mannosyl-glycoprotein 2-beta-N-acetylglucosaminyltransferase (EC 2.4.1.101). Genes: Pomgnt1 (PORRUF_R08314, A0A7L4JGW7)
  N(4)-(alpha-D-Man-(1->3)-[alpha-D-Man-(1->3)-[alpha-D-Man-(1->6)]-alpha-D-Man-(1->6)]-beta-D-Man-(1->4)-beta-D-GlcNAc-(1->4)-beta-D-GlcNAc)-L-asparaginyl-[protein] (N-glucan mannose isomer 5A1,2) + UDP-N-acetyl-alpha-D-glucosamine = N(4)-{beta-D-GlcNAc-(1->2)-alpha-D-Man-(1->3)-[alpha-D-Man-(1->3)-[alpha-D-Man-(1->6)]-alpha-D-Man-(1->6)]-beta-D-Man-(1->4)-beta-D-GlcNAc-(1->4)-beta-D-GlcNAc}-L-asparaginyl-[protein] + UDP + H(+) [RHEA:11456]
  3-O-(alpha-D-mannosyl)-L-threonyl-[protein] + UDP-N-acetyl-alpha-D-glucosamine = 3-O-(N-acetyl-beta-D-glucosaminyl-(1->2)-alpha-D-mannosyl)-L-threonyl-[protein] + UDP + H(+) [RHEA:54128]
Member: alpha-1,6-mannosyl-glycoprotein 2-beta-N-acetylglucosaminyltransferase (EC 2.4.1.143). Genes: Mgat2 (PORRUF_R13925, A0A7L4J6S0)
  an N(4)-{beta-D-GlcNAc-(1->2)-alpha-D-Man-(1->3)-[alpha-D-Man-(1->6)]-beta-D-Man-(1->4)-beta-D-GlcNAc-(1->4)-beta-D-GlcNAc}-L-asparaginyl-[protein] + UDP-N-acetyl-alpha-D-glucosamine = N(4)-{beta-D-GlcNAc-(1->2)-alpha-D-Man-(1->3)-[beta-D-GlcNAc-(1->2)-alpha-D-Man-(1->6)]-beta-D-Man-(1->4)-beta-D-GlcNAc-(1->4)-beta-D-GlcNAc}-L-asparaginyl-[protein] + UDP + H(+) [RHEA:12941]
Member: glycoprotein 6-alpha-L-fucosyltransferase (EC 2.4.1.68). Genes: Fut8 (PORRUF_R12876, A0A7L4IPC4)
  N(4)-{beta-D-GlcNAc-(1->2)-alpha-D-Man-(1->3)-[beta-D-GlcNAc-(1->2)-alpha-D-Man-(1->6)]-beta-D-Man-(1->4)-beta-D-GlcNAc-(1->4)-beta-D-GlcNAc}-L-asparaginyl-[protein] + GDP-beta-L-fucose = an N(4)-{beta-D-GlcNAc-(1->2)-alpha-D-Man-(1->3)-[beta-D-GlcNAc-(1->2)-alpha-D-Man-(1->6)]-beta-D-Man-(1->4)-beta-D-GlcNAc-(1->4)-[alpha-L-Fuc-(1->6)]-beta-D-GlcNAc}-L-asparaginyl-[protein] + GDP + H(+) [RHEA:12985]
Member: UDP-N-acetylglucosamine--dolichyl-phosphate N-acetylglucosaminephosphotransferase (EC 2.7.8.15). Genes: Dpagt1 (PORRUF_R04599, A0A7L4J8B6)
  a di-trans,poly-cis-dolichyl phosphate + UDP-N-acetyl-alpha-D-glucosamine = an N-acetyl-alpha-D-glucosaminyl-diphospho-di-trans,poly-cis-dolichol + UMP [RHEA:13289]
Member: dolichyldiphosphatase (EC 3.6.1.43). Genes: Dolpp1 (PORRUF_R03191, A0A7L4J279)
  a di-trans,poly-cis-dolichyl diphosphate + H2O = a di-trans,poly-cis-dolichyl phosphate + phosphate + H(+) [RHEA:14385]
Member: xylosylprotein 4-beta-galactosyltransferase (EC 2.4.1.133). Genes: B4galt7 (PORRUF_R09250, A0A7L4JDX7)
  3-O-(beta-D-xylosyl)-L-seryl-[protein] + UDP-alpha-D-galactose = 3-O-(beta-D-galactosyl-(1->4)-beta-D-xylosyl)-L-seryl-[protein] + UDP + H(+) [RHEA:15297]
Member: N-acetylgalactosaminide beta-1,3-galactosyltransferase (EC 2.4.1.122). Genes: C1galt1 (PORRUF_R04496, A0A7L4IHF3), C1galt1a (PORRUF_R02682, A0A7L4JH51)
  an N-acetyl-alpha-D-galactosaminyl derivative + UDP-alpha-D-galactose = a beta-D-galactosyl-(1->3)-N-acetyl-alpha-D-galactosaminyl derivative + UDP + H(+) [RHEA:15621]
Member: alpha-1,6-mannosyl-glycoprotein 6-beta-N-acetylglucosaminyltransferase (EC 2.4.1.155). Genes: Mgat5 (PORRUF_R11308, A0A7L4II54), Mgat5b (PORRUF_R10869, A0A7L4J994)
  N(4)-{beta-D-GlcNAc-(1->2)-[beta-D-GlcNAc-(1->4)]-alpha-D-Man-(1->3)-[beta-D-GlcNAc-(1->2)-alpha-D-Man-(1->6)]-beta-D-Man-(1->4)-beta-D-GlcNAc-(1->4)-beta-D-GlcNAc}-L-asparaginyl-[protein] + UDP-N-acetyl-alpha-D-glucosamine = N(4)-{beta-D-GlcNAc-(1->2)-[beta-D-GlcNAc-(1->4)]-alpha-D-Man-(1->3)-[beta-D-GlcNAc-(1->2)-[beta-D-GlcNAc-(1->6)]-alpha-D-Man-(1->6)]-beta-D-Man-(1->4)-beta-D-GlcNAc-(1->4)-beta-D-GlcNAc}-L-asparaginyl-[protein] + UDP + H(+) [RHEA:16921]
Member: dolichyl-phosphate-mannose--protein mannosyltransferase (EC 2.4.1.109). Genes: Pomt1 (PORRUF_R07860, A0A7L4J0J9)
  a di-trans,poly-cis-dolichyl beta-D-mannosyl phosphate + L-seryl-[protein] = 3-O-(alpha-D-mannosyl)-L-seryl-[protein] + a di-trans,poly-cis-dolichyl phosphate + H(+) [RHEA:17377]
  a di-trans,poly-cis-dolichyl beta-D-mannosyl phosphate + L-threonyl-[protein] = 3-O-(alpha-D-mannosyl)-L-threonyl-[protein] + a di-trans,poly-cis-dolichyl phosphate + H(+) [RHEA:53396]
Member: N-acetyllactosamine synthase (EC 2.4.1.90). Genes: B4galt4 (PORRUF_R06235, A0A7L4IN84), B4galt1 (PORRUF_R08901, A0A7L4IWE3)
  N-acetyl-D-glucosamine + UDP-alpha-D-galactose = beta-D-galactosyl-(1->4)-N-acetyl-D-glucosamine + UDP + H(+) [RHEA:17745]
Member: dolichyl-diphosphooligosaccharide--protein glycotransferase (EC 2.4.99.18). Genes: Stt3b (PORRUF_R03367, A0A7L4ITA8), Stt3a (PORRUF_R10552, A0A7L4J8Y4)
  a di-trans,poly-cis-dolichyl diphosphooligosaccharide + L-asparaginyl-[protein] = N(4)-(oligosaccharide-(1->4)-N-acetyl-beta-D-glucosaminyl-(1->4)-N-acetyl-beta-D-glucosaminyl)-L-asparaginyl-[protein] + a di-trans,poly-cis-dolichyl diphosphate + H(+) [RHEA:22980]
Member: galactosylgalactosylxylosylprotein 3-beta-glucuronosyltransferase (EC 2.4.1.135). Genes: B3gat1_0 (PORRUF_R11493, A0A7L4INQ9), B3gat2 (PORRUF_R00823, A0A7L4IRL0), B3gat1_1 (PORRUF_R02690, A0A7L4JA74)
  3-O-(beta-D-galactosyl-(1->3)-beta-D-galactosyl-(1->4)-beta-D-xylosyl)-L-seryl-[protein] + UDP-alpha-D-glucuronate = 3-O-(beta-D-GlcA-(1->3)-beta-D-Gal-(1->3)-beta-D-Gal-(1->4)-beta-D-Xyl)-L-seryl-[protein] + UDP + H(+) [RHEA:24168]
Member: GDP-Man:Man1GlcNAc2-PP-dolichol alpha-1,3-mannosyltransferase (EC 2.4.1.132); GDP-Man:Man2GlcNAc2-PP-dolichol alpha-1,6-mannosyltransferase (EC 2.4.1.257). Genes: Alg2 (PORRUF_R10276, A0A7L4IQ38)
  a beta-D-Man-(1->4)-beta-D-GlcNAc-(1->4)-alpha-D-GlcNAc-diphospho-di-trans,poly-cis-dolichol + GDP-alpha-D-mannose = an alpha-D-Man-(1->3)-beta-D-Man-(1->4)-beta-D-GlcNAc-(1->4)-alpha-D-GlcNAc-diphospho-di-trans,poly-cis-dolichol + GDP + H(+) [RHEA:29515]
  an alpha-D-Man-(1->3)-beta-D-Man-(1->4)-beta-D-GlcNAc-(1->4)-alpha-D-GlcNAc-diphospho-di-trans,poly-cis-dolichol + GDP-alpha-D-mannose = an alpha-D-Man-(1->3)-[alpha-D-Man-(1->6)]-beta-D-Man-(1->4)-beta-D-GlcNAc-(1->4)-alpha-D-GlcNAc-diphospho-di-trans,poly-cis-dolichol + GDP + H(+) [RHEA:29519]
  an alpha-D-Man-(1->6)-beta-D-Man-(1->4)-beta-D-GlcNAc-(1->4)-alpha-D-GlcNAc-diphospho-di-trans,poly-cis-dolichol + GDP-alpha-D-mannose = an alpha-D-Man-(1->3)-[alpha-D-Man-(1->6)]-beta-D-Man-(1->4)-beta-D-GlcNAc-(1->4)-alpha-D-GlcNAc-diphospho-di-trans,poly-cis-dolichol + GDP + H(+) [RHEA:79027]
  a beta-D-Man-(1->4)-beta-D-GlcNAc-(1->4)-alpha-D-GlcNAc-diphospho-di-trans,poly-cis-dolichol + GDP-alpha-D-mannose = an alpha-D-Man-(1->6)-beta-D-Man-(1->4)-beta-D-GlcNAc-(1->4)-alpha-D-GlcNAc-diphospho-di-trans,poly-cis-dolichol + GDP + H(+) [RHEA:79023]
Member: GDP-Man:Man3GlcNAc2-PP-dolichol alpha-1,2-mannosyltransferase (EC 2.4.1.131). Genes: Alg11 (PORRUF_R04864, A0A7L4J2Y3)
  an alpha-D-Man-(1->3)-[alpha-D-Man-(1->6)]-beta-D-Man-(1->4)-beta-D-GlcNAc-(1->4)-alpha-D-GlcNAc-diphospho-di-trans,poly-cis-dolichol + 2 GDP-alpha-D-mannose = an alpha-D-Man-(1->2)-alpha-D-Man-(1->2)-alpha-D-Man-(1->3)-[alpha-D-Man-(1->6)]-beta-D-Man-(1->4)-beta-D-GlcNAc-(1->4)-alpha-D-GlcNAc-diphospho-di-trans,poly-cis-dolichol + 2 GDP + 2 H(+) [RHEA:29523]
Member: dolichyl-P-Man:Man5GlcNAc2-PP-dolichol alpha-1,3-mannosyltransferase (EC 2.4.1.258). Genes: Alg3 (PORRUF_R02627, A0A7L4JI19)
  an alpha-D-Man-(1->2)-alpha-D-Man-(1->2)-alpha-D-Man-(1->3)-[alpha-D-Man-(1->6)]-beta-D-Man-(1->4)-beta-D-GlcNAc-(1->4)-alpha-D-GlcNAc-diphospho-di-trans,poly-cis-dolichol + a di-trans,poly-cis-dolichyl beta-D-mannosyl phosphate = an alpha-D-Man-(1->2)-alpha-D-Man-(1->2)-alpha-D-Man-(1->3)-[alpha-D-Man-(1->3)-alpha-D-Man-(1->6)]-beta-D-Man-(1->4)-beta-D-GlcNAc-(1->4)-alpha-D-GlcNAc-diphospho-di-trans,poly-cis-dolichol + a di-trans,poly-cis-dolichyl phosphate + H(+) [RHEA:29527]
Member: dolichyl-P-Glc:Man9GlcNAc2-PP-dolichol alpha-1,3-glucosyltransferase (EC 2.4.1.267). Genes: Alg6 (PORRUF_R13436, A0A7L4J722)
  an alpha-D-Man-(1->2)-alpha-D-Man-(1->2)-alpha-D-Man-(1->3)-[alpha-D-Man-(1->2)-alpha-D-Man-(1->3)-[alpha-D-Man-(1->2)-alpha-D-Man-(1->6)]-alpha-D-Man-(1->6)]-beta-D-Man-(1->4)-beta-D-GlcNAc-(1->4)-alpha-D-GlcNAc-diphospho-di-trans,poly-cis-dolichol + a di-trans,poly-cis-dolichyl beta-D-glucosyl phosphate = an alpha-D-Glc-(1->3)-alpha-D-Man-(1->2)-alpha-D-Man-(1->2)-alpha-D-Man-(1->3)-[alpha-D-Man-(1->2)-alpha-D-Man-(1->3)-[alpha-D-Man-(1->2)-alpha-D-Man-(1->6)]-alpha-D-Man-(1->6)]-beta-D-Man-(1->4)-beta-D-GlcNAc-(1->4)-alpha-D-GlcNAc-diphospho-di-trans,poly-cis-dolichol + a di-trans,poly-cis-dolichyl phosphate + H(+) [RHEA:30635]
Member: glucosylceramide beta-1,4-galactosyltransferase (EC 2.4.1.274). Genes: B4galt6 (PORRUF_R01880, A0A7L4IL60), B4galt5 (PORRUF_R06799, A0A7L4JBN6)
  a beta-D-glucosyl-(1<->1')-N-acylsphing-4-enine + UDP-alpha-D-galactose = a beta-D-Gal-(1->4)-beta-D-Glc-(1<->1)-Cer(d18:1(4E)) + UDP + H(+) [RHEA:31495]
Member: polypeptide N-acetylgalactosaminyltransferase (EC 2.4.1.41). Genes: Galnt3 (PORRUF_R00059, A0A7L4IJF0), Galnt14 (PORRUF_R01732, A0A7L4IQL0), Galnt11 (PORRUF_R09131, A0A7L4ISU0), Galnt16 (PORRUF_R03380, A0A7L4IWY4), Galnt2 (PORRUF_R12831, A0A7L4IXL7), Galnt7 (PORRUF_R10692, A0A7L4IYU5), Galntl6 (PORRUF_R09541, A0A7L4J027), Galnt10 (PORRUF_R01001, A0A7L4J4U3), Galnt6 (PORRUF_R06635, A0A7L4JD67)
  L-threonyl-[protein] + UDP-N-acetyl-alpha-D-galactosamine = a 3-O-[N-acetyl-alpha-D-galactosaminyl]-L-threonyl-[protein] + UDP + H(+) [RHEA:52424]
  L-seryl-[protein] + UDP-N-acetyl-alpha-D-galactosamine = a 3-O-[N-acetyl-alpha-D-galactosaminyl]-L-seryl-[protein] + UDP + H(+) [RHEA:23956]
Member: D-ribitol-5-phosphate cytidylyltransferase (EC 2.7.7.40). Genes: Ispd (PORRUF_R04076, A0A7L4J6H6)
  D-ribulose 5-phosphate + CTP + H(+) = CDP-D-ribulose + diphosphate [RHEA:53612]
  D-ribitol 5-phosphate + CTP + H(+) = CDP-L-ribitol + diphosphate [RHEA:12456]
  D-ribose 5-phosphate + CTP + H(+) = CDP-D-ribose + diphosphate [RHEA:53872]
Member. Genes: Fut7 (PORRUF_R01286, A0A7L4JDE9)
  an N-acetyl-alpha-neuraminyl-(2->3)-beta-D-galactosyl-(1->4)-N-acetyl-beta-D-glucosaminyl derivative + GDP-beta-L-fucose = an alpha-Neu5Ac-(2->3)-beta-D-Gal-(1->4)-[alpha-L-Fuc-(1->3)]-beta-D-GlcNAc derivative + GDP + H(+) [RHEA:56076]
Member: 4-galactosyl-N-acetylglucosaminide 3-alpha-L-fucosyltransferase (EC 2.4.1.152). Genes: Fut9 (PORRUF_R13963, A0A7L4IXA2)
  an N-acetyl-alpha-neuraminyl-(2->3)-beta-D-galactosyl-(1->4)-N-acetyl-beta-D-glucosaminyl derivative + GDP-beta-L-fucose = an alpha-Neu5Ac-(2->3)-beta-D-Gal-(1->4)-[alpha-L-Fuc-(1->3)]-beta-D-GlcNAc derivative + GDP + H(+) [RHEA:56076]
  a beta-D-galactosyl-(1->4)-N-acetyl-beta-D-glucosaminyl derivative + GDP-beta-L-fucose = a beta-D-galactosyl-(1->4)-[alpha-L-fucosyl-(1->3)]-N-acetyl-beta-D-glucosaminyl derivative + GDP + H(+) [RHEA:14257]
  a neolactoside nLc4Cer + GDP-beta-L-fucose = a neolactoside III(3)-alpha-Fuc-nLc4Cer + GDP + H(+) [RHEA:48376]
  an alpha-Neu5Ac-(2->3)-beta-D-Gal-(1->4)-beta-D-GlcNAc-(1->3)-beta-D-Gal-(1->4)-beta-D-GlcNAc derivative + GDP-beta-L-fucose = an alpha-Neu5Ac-(2->3)-beta-D-Gal-(1->4)-beta-D-GlcNAc-(1->3)-beta-D-Gal-(1->4)-[alpha-L-Fuc-(1->3)]-beta-D-GlcNAc derivative + GDP + H(+) [RHEA:68044]
  alpha-D-galactosyl-(1->3)-beta-D-galactosyl-(1->4)-N-acetyl-beta-D-glucosaminyl-(1->3)-beta-D-galactosyl-(1->4)-beta-D-glucosyl-(1<->1')-ceramide + GDP-beta-L-fucose = a neolactoside IV(3)-alpha-Gal,III(3)-alpha-Fuc-nLc4Cer + GDP + H(+) [RHEA:48380]
  an alpha-L-Fuc-(1->2)-beta-D-Gal-(1->4)-beta-D-GlcNAc derivative + GDP-beta-L-fucose = an alpha-L-Fuc-(1->2)-beta-D-Gal-(1->4)-[alpha-L-Fuc-(1->3)]-beta-D-GlcNAc derivative + GDP + H(+) [RHEA:77191]
  alpha-N-glycoloylneuraminosyl-(2->3)-beta-D-galactosyl-(1->4)-N-acetyl-beta-D-glucosaminyl-(1->3)-beta-D-galactosyl-(1->4)-N-acetyl-beta-D-glucosaminyl-(1->3)-beta-D-galactosyl-(1->4)-beta-D-glucosyl-(1<->1')-ceramide + GDP-beta-L-fucose = alpha-N-glycoloylneuraminosyl-(2->3)-beta-D-galactosyl-(1->4)-N-acetyl-beta-D-glucosaminyl-(1->3)-beta-D-galactosyl-(1->4)-[alpha-L-fucosyl-(1->3)]-N-acetyl-beta-D-glucosaminyl-(1->3)-beta-D-galactosyl-(1->4)-beta-D-glucosyl-(1<->1')-ceramide + GDP + H(+) [RHEA:48388]
  beta-D-Gal-(1->4)-beta-D-GlcNAc-(1->3)-beta-D-Gal-(1->4)-D-Glc + GDP-beta-L-fucose = beta-D-Gal-(1->4)-[alpha-L-Fuc-(1->3)]-beta-D-GlcNAc-(1->3)-beta-D-Gal-(1->4)-D-Glc + GDP + H(+) [RHEA:77187]
Member: 4-galactosyl-N-acetylglucosaminide 3-alpha-L-fucosyltransferase (EC 2.4.1.152); 3-galactosyl-N-acetylglucosaminide 4-alpha-L-fucosyltransferase (EC 2.4.1.65). Genes: Fut3 (PORRUF_R13745, A0A7L4JFX5)
  an N-acetyl-alpha-neuraminyl-(2->3)-beta-D-galactosyl-(1->4)-N-acetyl-beta-D-glucosaminyl derivative + GDP-beta-L-fucose = an alpha-Neu5Ac-(2->3)-beta-D-Gal-(1->4)-[alpha-L-Fuc-(1->3)]-beta-D-GlcNAc derivative + GDP + H(+) [RHEA:56076]
  a beta-D-galactosyl-(1->4)-N-acetyl-beta-D-glucosaminyl derivative + GDP-beta-L-fucose = a beta-D-galactosyl-(1->4)-[alpha-L-fucosyl-(1->3)]-N-acetyl-beta-D-glucosaminyl derivative + GDP + H(+) [RHEA:14257]
  an alpha-Neu5Ac-(2->3)-beta-D-Gal-(1->4)-beta-D-GlcNAc-(1->3)-beta-D-Gal-(1->4)-[alpha-L-Fuc-(1->3)]-beta-D-GlcNAc derivative + GDP-beta-L-fucose = an alpha-Neu5Ac-(2->3)-beta-D-Gal-(1->4)-[alpha-L-Fuc-(1->3)]-beta-D-GlcNAc-(1->3)-beta-D-Gal-(1->4)-[alpha-L-Fuc-(1->3)]-beta-D-GlcNAc derivative + GDP + H(+) [RHEA:52864]
  beta-D-galactosyl-(1->4)-N-acetyl-D-glucosamine + GDP-beta-L-fucose = beta-D-galactosyl-(1->4)-[alpha-L-fucosyl-(1->3)]-N-acetyl-D-glucosamine + GDP + H(+) [RHEA:62824]
  a beta-D-galactosyl-(1->3)-N-acetyl-beta-D-glucosaminyl derivative + GDP-beta-L-fucose = a beta-D-galactosyl-(1->3)-[alpha-L-fucosyl-(1->4)]-N-acetyl-beta-D-glucosaminyl derivative + GDP + H(+) [RHEA:23628]
  an alpha-Neu5Ac-(2->3)-beta-D-Gal-(1->3)-D-GlcNAc derivative + GDP-beta-L-fucose = an alpha-Neu5Ac-(2->3)-beta-D-Gal-(1->3)-[alpha-L-Fuc-(1->4)]-beta-D-GlcNAc derivative + GDP + H(+) [RHEA:62904]
Member: 4-galactosyl-N-acetylglucosaminide 3-alpha-L-fucosyltransferase (EC 2.4.1.152). Genes: Fut4 (PORRUF_R12649, A0A7L4IJS2)
  an N-acetyl-alpha-neuraminyl-(2->3)-beta-D-galactosyl-(1->4)-N-acetyl-beta-D-glucosaminyl derivative + GDP-beta-L-fucose = an alpha-Neu5Ac-(2->3)-beta-D-Gal-(1->4)-[alpha-L-Fuc-(1->3)]-beta-D-GlcNAc derivative + GDP + H(+) [RHEA:56076]
  a beta-D-galactosyl-(1->4)-N-acetyl-beta-D-glucosaminyl derivative + GDP-beta-L-fucose = a beta-D-galactosyl-(1->4)-[alpha-L-fucosyl-(1->3)]-N-acetyl-beta-D-glucosaminyl derivative + GDP + H(+) [RHEA:14257]
  an alpha-Neu5Ac-(2->3)-beta-D-Gal-(1->4)-beta-D-GlcNAc-(1->3)-beta-D-Gal-(1->4)-beta-D-GlcNAc derivative + GDP-beta-L-fucose = an alpha-Neu5Ac-(2->3)-beta-D-Gal-(1->4)-beta-D-GlcNAc-(1->3)-beta-D-Gal-(1->4)-[alpha-L-Fuc-(1->3)]-beta-D-GlcNAc derivative + GDP + H(+) [RHEA:68044]
  an alpha-Neu5Ac-(2->3)-beta-D-Gal-(1->4)-beta-D-GlcNAc6S derivative + GDP-beta-L-fucose = an alpha-Neu5Ac-(2->3)-beta-D-Gal-(1->4)-[alpha-L-Fuc-(1->3)]-beta-D-GlcNAc6S derivative + GDP + H(+) [RHEA:62004]
Member. Genes: Uggt1 (PORRUF_R12096, A0A7L4J2Q0)
  N(4)-(alpha-D-Man-(1->2)-alpha-D-Man-(1->2)-alpha-D-Man-(1->3)-[alpha-D-Man-(1->2)-alpha-D-Man-(1->3)-[alpha-D-Man-(1->2)-alpha-D-Man-(1->6)]-alpha-D-Man-(1->6)]-beta-D-Man-(1->4)-beta-D-GlcNAc-(1->4)-beta-D-GlcNAc)-L-asparaginyl-[protein] (N-glucan mannose isomer 9A1,2,3B1,2,3) + UDP-alpha-D-glucose = N(4)-(alpha-D-Glc-(1->3)-alpha-D-Man-(1->2)-alpha-D-Man-(1->2)-alpha-D-Man-(1->3)-[alpha-D-Man-(1->2)-alpha-D-Man-(1->3)-[alpha-D-Man-(1->2)-alpha-D-Man-(1->6)]-alpha-D-Man-(1->6)]-beta-D-Man-(1->4)-beta-D-GlcNAc-(1->4)-beta-D-GlcNAc)-L-asparaginyl-[protein] + UDP + H(+) [RHEA:61304]
Member: peptide-O-fucosyltransferase (EC 2.4.1.221). Genes: Pofut1 (PORRUF_R02002, A0A7L4J774)
  L-seryl-[protein] + GDP-beta-L-fucose = 3-O-(alpha-L-fucosyl)-L-seryl-[protein] + GDP + H(+) [RHEA:63644]
  L-threonyl-[protein] + GDP-beta-L-fucose = 3-O-(alpha-L-fucosyl)-L-threonyl-[protein] + GDP + H(+) [RHEA:70491]
Member: peptide-O-fucosyltransferase (EC 2.4.1.221). Genes: Fut11 (PORRUF_R06996, A0A7L4IIK2), Fut10 (PORRUF_R08617, A0A7L4IL31)
  L-threonyl-[protein] + GDP-beta-L-fucose = 3-O-(alpha-L-fucosyl)-L-threonyl-[protein] + GDP + H(+) [RHEA:70491]
  L-seryl-[protein] + GDP-beta-L-fucose = 3-O-(alpha-L-fucosyl)-L-seryl-[protein] + GDP + H(+) [RHEA:63644]
Member: polyprenal reductase (EC 1.3.1.94); 3-oxo-5alpha-steroid 4-dehydrogenase (NADP(+)) (EC 1.3.1.22). Genes: Srd5a3 (PORRUF_R10083, A0A7L4IQW2)
  a di-trans,poly-cis-dolichal + NADP(+) = a di-trans,poly-cis-polyprenal + NADPH + H(+) [RHEA:80727]
  a 3-oxo-5alpha-steroid + NADP(+) = a 3-oxo-Delta(4)-steroid + NADPH + H(+) [RHEA:54384]
  androst-4-ene-3,17-dione + NADPH + H(+) = 5alpha-androstan-3,17-dione + NADP(+) [RHEA:50816]
  17beta-hydroxy-5alpha-androstan-3-one + NADP(+) = testosterone + NADPH + H(+) [RHEA:50820]
Other members. Genes: Ext1 (PORRUF_R08392, A0A7L4IH10), Tusc3 (PORRUF_R11217, A0A7L4IHE3), Galnt1 (PORRUF_R08988, A0A7L4IJ55), Tmtc1 (PORRUF_R08431, A0A7L4IJM9), Galnt15 (PORRUF_R00387, A0A7L4IJY0), Ostc (PORRUF_R12735, A0A7L4IML2), Pomt2 (PORRUF_R04586, A0A7L4IR01), B4galt3_0 (PORRUF_R11492, A0A7L4IRU9), Galnt4 (PORRUF_R14050, A0A7L4ISE7), Tmtc4 (PORRUF_R04957, A0A7L4ITM8), Galnt9 (PORRUF_R11662, A0A7L4IW15), Tmtc3 (PORRUF_R02554, A0A7L4IYJ4), Rpn1 (PORRUF_R07862, A0A7L4IYT0), Tmtc2 (PORRUF_R04074, A0A7L4J0R8), Magt1 (PORRUF_R09206, A0A7L4J2D4), Ddost_1 (PORRUF_R14915, A0A7L4J5I4), Dpm2 (PORRUF_R09161, A0A7L4J6E9), Ddost_0 (PORRUF_R04626, A0A7L4J6N0), Ogt (PORRUF_R11912, A0A7L4J992), Rpn2 (PORRUF_R05437, A0A7L4J9G8), Alg9 (PORRUF_R13478, A0A7L4JBA4), Alg8 (PORRUF_R01065, A0A7L4JBK2), Dad1 (PORRUF_R01313, A0A7L4JG36)

Pathway: protein glycosylation (protein modification) in Pomatorhinus ruficollis.
